EIF5A hypusination in Collichthys lucidus

Class: Protein modification. Proteins placed by automatic annotation (unreviewed entries).

Member: deoxyhypusine monooxygenase (EC 1.14.99.29). Genes: DOHH (D9C73_008282, A0A4U5UJ41)
  [eIF5A protein]-deoxyhypusine + AH2 + O2 = [eIF5A protein]-hypusine + A + H2O [RHEA:14101]
